Purine nucleoside salvage in Aspergillus sydowii CBS 593.65

Class: Purine metabolism. Proteins placed by automatic annotation (unreviewed entries).

Member: purine-nucleoside phosphorylase (EC 2.4.2.1). Genes: ASPSYDRAFT_164377 (A0A1L9SZH7)
  a purine D-ribonucleoside + phosphate = a purine nucleobase + alpha-D-ribose 1-phosphate [RHEA:19805]
